# RNA degradation - Intestinibaculum porci
KEGG pathway ebm03018
Organism: Intestinibaculum porci (Prokaryotes > Bacteria > other Bacillota > Intestinibaculum)
Projected from a reference pathway through KEGG orthologs, so not all of it need apply to this organism.
Only part of this genome's gene assignments is listed here.
Class: Genetic Information Processing > Folding, sorting and degradation

## Genes
  pfkA_1 (SG0102_12010): ATP-dependent 6-phosphofructokinase [K00850; EC 2.7.1.11]
  pfkA_3 (SG0102_25160): ATP-dependent 6-phosphofructokinase [K00850; EC 2.7.1.11]
  ppk (SG0102_25540): polyphosphate kinase [K00937; EC 2.7.4.1]
  pnp (SG0102_19240): polyribonucleotide nucleotidyltransferase [K00962; EC 2.7.7.8]
  eno (SG0102_26450): enolase [K01689; EC 4.2.1.11]
  SG0102_12090: hypothetical protein [K03654; EC 5.6.2.4]
  dnaK_1 (SG0102_10590): molecular chaperone DnaK [K04043]
  dnaK_2 (SG0102_16920): molecular chaperone DnaK [K04043]
  groL (SG0102_26100): 60 kDa chaperonin [K04077; EC 5.6.1.7]
  cshA (SG0102_18470): DEAD-box ATP-dependent RNA helicase CshA [K05592; EC 5.6.2.7]
  rnr (SG0102_00270): ribonuclease R [K12573; EC 3.1.13.1]
  rnj_1 (SG0102_14660): ribonuclease J [K12574; EC 3.1.-.-]
  rnj_2 (SG0102_26060): ribonuclease J [K12574; EC 3.1.-.-]
  rny (SG0102_09840): ribonucrease Y [K18682; EC 3.1.-.-]
